Protein glycosylation in Macrobrachium nipponense

Class: Protein modification. Proteins placed by automatic annotation (unreviewed entries).

Other members. Genes: Rpn1 (A0A7S5YGQ8)
